Organism: Gordonia soli NBRC 108243. Proteins placed by automatic annotation (unreviewed entries).

Member: cytochrome-c oxidase (EC 7.1.1.9). Genes: ctaD (GS4_02_01030, M0QG89)
  4 Fe(II)-[cytochrome c] + O2 + 8 H(+)(in) = 4 Fe(III)-[cytochrome c] + 2 H2O + 4 H(+)(out) [RHEA:11436]

Pathway: oxidative phosphorylation (energy metabolism) in Gordonia soli NBRC 108243.
